One subsystem of EMBL GEMs Clostridium saccharolyticum An168, a genome-scale metabolic model of Clostridium saccharolyticum An168: 10 reactions and 6 genes.
The model file names no subsystems; reactions are grouped by the subsystem or pathway that their identifiers have in BiGG, VMH, KEGG or MetaCyc, so a group may be only a fragment of its pathway.

reaction | equation | compartment | EC | gene rule | PMID
Folate reductase | NADPH + Folate -> 7,8-Dihydrofolate + NADP+ | cytosol | 1.5.1.3 | WP_015573749.1 | -
Formimidoyltransferase cyclodeaminase reversible | 2 H+ + 5forthf c -> 5,10-Methenyltetrahydrofolate + Ammonium | cytosol | 4.3.1.4 | - | -
Methenyltetrahydrofolate cyclohydrolase | H2O + 5,10-Methenyltetrahydrofolate <-> 10-Formyltetrahydrofolate + H+ | cytosol | 3.5.4.9 | WP_008397209.1 or WP_087382357.1 | -
Methylenetetrahydrofolate dehydrogenase (NADP) | 5,10-Methylenetetrahydrofolate + NADP+ <-> 5,10-Methenyltetrahydrofolate + NADPH | cytosol | 1.5.1.5 | WP_008397209.1 | -
Glycolaldehyde dehydrogenase | Glycolaldehyde + H2O + NAD+ -> Glycolate + 2 H+ + NADH | cytosol | 1.2.1.21 | - | -
Formimidoyltransferase cyclodeaminase | L-Glutamate + 5forthf c <-> H+ + 5,6,7,8-Tetrahydrofolate + N-Formimidoyl-L-glutamate | cytosol | 4.3.1.4 | WP_087382354.1 | -
Formate-tetrahydrofolate ligase | ATP + Formate + 5,6,7,8-Tetrahydrofolate -> 10-Formyltetrahydrofolate + ADP + Phosphate | cytosol | 6.3.4.3 | WP_008399388.1 | -
5,10-methylenetetrahydrofolate reductase (NADH) | 2 H+ + 5,10-Methylenetetrahydrofolate + NADH -> 5-Methyltetrahydrofolate + NAD+ | cytosol | 1.5.1.20 | WP_087384125.1 | -
5,10-methylenetetrahydrofolate reductase (NADH) | H+ + 5,10-Methylenetetrahydrofolate + NADH -> 5-Methyltetrahydrofolate + NAD+ | cytosol | 1.5.1.20 | WP_087384125.1 | -
5 10 methylenetetrahydrofolatereductase  NADPH | 2 H+ + 5,10-Methylenetetrahydrofolate + NADPH -> 5-Methyltetrahydrofolate + NADP+ | cytosol | 1.5.1.20 | WP_087384125.1 | -

Genes: WP_015573749.1, WP_008399388.1, WP_087382354.1, WP_008397209.1, WP_087382357.1, WP_087384125.1

Subsystem: Folate Metabolism